# Phagosome - Chelonus insularis
KEGG pathway cins04145
Organism: Chelonus insularis (Eukaryotes > Animals > Insects > Hymenoptera)
The steps and any description are KEGG's general ones. This genome's genes are matched to them by orthology.
Class: Cellular Processes > Transport and catabolism

Phagocytosis is the process of taking in relatively large particles by a cell, and is a central mechanism in the tissue remodeling, inflammation, and defense against infectious agents. A phagosome is formed when the specific receptors on the phagocyte surface recognize ligands on the particle surface. After formation, nascent phagosomes progressively acquire digestive characteristics. This maturation of phagosomes involves regulated interaction with the other membrane organelles, including recycling endosomes, late endosomes and lysosomes. The fusion of phagosomes and lysosomes releases toxic products that kill most bacteria and degrade them into fragments. However, some bacteria have strategies to escape the bactericidal mechanisms associated with phagocytosis and survive within host phagocytes.

Interactions and regulation (reference wiring, genes placed by orthology):
Rab5 binds Pi3K59F.
The complex of Dhc64C/sw/Dlic + Rab7 binds the complex of 118065193 [TUBA] group (118065193 [TUBA], 118065495 [TUBA], 118066159 [TUBA], 118067713 [TUBA]) + 118063812 [TUBB] group (118063812 [TUBB], 118064278 [TUBB], 118064279 [TUBB], 118064280 [TUBB], 118064377 [TUBB], 118072786 [TUBB]).
118065193 [TUBA] group binds 118063812 [TUBB] group.

Genes:
Syx7 (118068735): syntaxin-12 [K08488]
118068160: actin, muscle-like [K05692]
118068174: actin, muscle [K05692]
118068175: actin, clone 205-like [K05692]
Arp1 (118068711): actin-5C [K05692]
118069337: actin, clone 403-like [K05692]
shi (118074188): dynamin isoform X1 [K01528; EC 3.6.5.5]
Syx18 (118067349): syntaxin-18 [K08492]
Sec22 (118070852): vesicle-trafficking protein SEC22b-B [K08517]
118065200: phosphatidylinositol 4,5-bisphosphate 3-kinase catalytic subunit delta isoform-like [K00922; EC 2.7.1.153]
Pi3K92E (118070456): phosphatidylinositol 4,5-bisphosphate 3-kinase catalytic subunit delta isoform-like [K00922; EC 2.7.1.153]
Gapvd1 (118065094): receptor-mediated endocytosis protein 6 homolog [K27566]
Rab5 (118072397): ras-related protein Rab-5A [K07888]
Pi3K59F (118073066): phosphatidylinositol 3-kinase catalytic subunit type 3 [K00914; EC 2.7.1.137]
Hrs (118065173): hepatocyte growth factor-regulated tyrosine kinase substrate [K12182]
118065723: V-type proton ATPase catalytic subunit A-like [K02145; EC 7.1.2.2]
118067179: V-type proton ATPase catalytic subunit A [K02145; EC 7.1.2.2]
Vha55 (118073499): V-type proton ATPase subunit B [K02147]
Vha44 (118071467): V-type proton ATPase subunit C isoform X1 [K02148]
Vha36-1 (118068439): V-type proton ATPase subunit D [K02149]
Vha26 (118072675): V-type proton ATPase subunit E [K02150]
Vha14-1 (118070652): V-type proton ATPase subunit F isoform X1 [K02151]
Vha13 (118065057): V-type proton ATPase subunit G [K02152]
118066099: V-type proton ATPase subunit e 2-like [K02153]
Vha100-1 (118069152): V-type proton ATPase 116 kDa subunit a isoform X1 [K02154]
Vha100-2 (118070415): V-type proton ATPase 116 kDa subunit a-like isoform X1 [K02154]
VhaAC39-1 (118069271): V-type proton ATPase subunit d [K02146]
VhaSFD (118072691): V-type proton ATPase subunit H isoform X1 [K02144]
Vha16 (118072685): V-type proton ATPase 16 kDa proteolipid subunit [K02155]
VhaPPA1-1 (118070318): V-type proton ATPase 21 kDa proteolipid subunit [K03661]
Mon1 (118063611): vacuolar fusion protein MON1 homolog A [K20195]
Ccz1 (118068458): vacuolar fusion protein CCZ1 homolog [K27045]
Rab7 (118069692): ras-related protein rab7 [K07897; EC 3.6.5.2]
118071700: oxysterol-binding protein-related protein 2 [K20174]
Dhc64C (118070235): dynein heavy chain, cytoplasmic isoform X1 [K10413]
sw (118068950): cytoplasmic dynein 1 intermediate chain-like isoform X1 [K10415]
Dlic (118072160): cytoplasmic dynein 1 light intermediate chain 1 isoform X1 [K10416]
118074951: dynein light chain 2, cytoplasmic [K10418]
robl (118065716): dynein light chain roadblock-type 2 [K10419]
Dlc90F (118074345): dynein light chain Tctex-type [K10420]
DCTN4-p62 (118064969): dynactin subunit 4 [K10426]
DCTN5-p25 (118073147): dynactin subunit 5 [K10427]
DCTN6-p27 (118066695): dynactin subunit 6 isoform X1 [K10428]
Arp1 (118069740): alpha-centractin [K16575]
Arp10 (118071737): actin-related protein 10 [K16576]
118065193: tubulin alpha-1 chain-like [K07374]
118065495: tubulin alpha chain-like isoform X1 [K07374]
118066159: tubulin alpha chain-like [K07374]
118067713: tubulin alpha-1 chain [K07374]
118063812: tubulin beta chain-like [K07375]
118064278: tubulin beta chain-like [K07375]
118064279: tubulin beta chain-like [K07375]
118064280: tubulin beta chain-like [K07375]
118064377: tubulin beta-1 chain [K07375]
118072786: tubulin beta chain-like [K07375]
Vps39 (118068493): vam6/Vps39-like protein [K20183]
Vps11 (118069483): vacuolar protein sorting-associated protein 11 homolog [K20179]
lt (118073702): vacuolar protein sorting-associated protein 41 homolog [K20184]
Vps16A (118068071): LOW QUALITY PROTEIN: vacuolar protein sorting-associated protein 16 homolog [K20180]
dor (118068760): vacuolar protein sorting-associated protein 18 homolog isoform X1 [K20181]
car (118067507): vacuolar protein sorting-associated protein 33A [K20182]
Nos (118068607): nitric oxide synthase, salivary gland [K13240; EC 1.14.13.39]
CtsL1 (118068063): cathepsin L [K01365; EC 3.4.22.15]
cathD (118065001): uncharacterized protein LOC118065001 [K01379; EC 3.4.23.5]
Sec61alpha (118068734): protein transport protein Sec61 subunit alpha [K10956]
Sec61beta (118064964): protein transport protein Sec61 subunit beta [K09481]
118068396: protein transport protein Sec61 subunit gamma [K07342]
Calr (118075061): calreticulin isoform X1 [K08057]
Cnx99A (118073552): calnexin [K08054]
118071927: integrin beta-PS-like [K05719]
mys (118073121): integrin beta-PS [K05719]
Tsp (118069091): cartilage oligomeric matrix protein [K04659]
Mtl (118070549): ras-related C3 botulinum toxin substrate 1 [K04392]
Rac1 (118073635): ras-related protein Rac1 [K04392]
118074840: ras-like GTP-binding protein RhoL [K04392]
Atg6 (118065251): beclin-1-like protein isoform X1 [K08334]
Vps15 (118074810): phosphoinositide 3-kinase regulatory subunit 4 [K08333; EC 2.7.11.1]
Atg8a (118074486): gamma-aminobutyric acid receptor-associated protein [K08341]
118064664: microtubule-associated proteins 1A/1B light chain 3A-like [K10435]
Atg4a (118068009): cysteine protease ATG4B isoform X1 [K08342; EC 3.4.22.-]
Atg4b (118074532): cysteine protease ATG4C isoform X1 [K08342; EC 3.4.22.-]
Atg5 (118074865): autophagy protein 5 [K08339]
Atg12 (118065127): autophagy protein 12-like isoform X1 [K08336]
Atg16 (118064130): autophagy-related protein 16-1 isoform X1 [K17890]
Atg7 (118071185): ubiquitin-like modifier-activating enzyme atg7 [K08337]
Atg3 (118070670): ubiquitin-like-conjugating enzyme ATG3 [K08343]
Rab27 (118072454): ras-related protein Rab-27A [K07885]
nSyb (118066234): vesicle-associated membrane protein 2 isoform X1 [K13504]
Syb (118066236): vesicle-associated membrane protein 2-like [K13504]
Vamp7 (118071875): vesicle-associated membrane protein 7 [K08515]
118065911: lysozyme-like [K13915; EC 3.2.1.17]
118069391: lysozyme c-1-like [K13915; EC 3.2.1.17]
118072934: CD63 antigen-like [K06497]
118072935: CD63 antigen [K06497]
superdeath (118070423): aminopeptidase Ey isoform X1 [K11140; EC 3.4.11.2]
118063814: alkaline phosphatase 4-like [K01077; EC 3.1.3.1]
118065245: alkaline phosphatase-like isoform X1 [K01077; EC 3.1.3.1]
118074492: alkaline phosphatase-like [K01077; EC 3.1.3.1]
